A KEGG organism pathway
Organism: Halomonas halophila (Prokaryotes > Bacteria > other Gammaproteobacteria > Halomonas)
Derived from the reference map by orthology, which does not show that the pathway is active here.

## Reactions
UDP-glucose <=> UDP-glucuronate. UDP-glucose + H2O + 2 NAD+ <=> UDP-glucuronate + 2 NADH + 2 H+ (R00286, EC 1.1.1.22). Catalysed by UDPglucose 6-dehydrogenase: QWG60_04435, QWG60_08330, QWG60_09090.
D-Glucose 1-phosphate => UDP-glucose. UTP + D-Glucose 1-phosphate <=> Diphosphate + UDP-glucose (R00289, EC 2.7.7.9). Catalysed by UTP--glucose-1-phosphate uridylyltransferase: galU (QWG60_08325).
D-Fructuronate <=> D-Mannonate. D-Mannonate + NAD+ <=> D-Fructuronate + NADH + H+ (R02454, EC 1.1.1.57). Catalysed by fructuronate reductase: QWG60_01110.
D-Mannonate <=> 2-Dehydro-3-deoxy-D-gluconate. D-Mannonate <=> 2-Dehydro-3-deoxy-D-gluconate + H2O (R05606, EC 4.2.1.8). Catalysed by mannonate dehydratase: uxuA (QWG60_01115); mannonate dehydratase: QWG60_01085.
L-Gulonate <=> D-Fructuronate. L-Gulonate + NAD+ <=> D-Fructuronate + NADH + H+ (R10848, EC 1.1.1.380). Catalysed by L-gulonate 5-dehydrogenase: QWG60_01090.
D-Xylose => D-Xylonolactone. D-Xylose + NAD+ <=> D-Xylonolactone + NADH + H+ (R01429, EC 1.1.1.175). Catalysed by D-xylose 1-dehydrogenase: QWG60_01135.
D-Xylonolactone <=> D-Xylonate. D-Xylonolactone + H2O <=> D-Xylonate (R02427, EC 3.1.1.110). Catalysed by xylono-1,5-lactonase: QWG60_05160.
D-Xylonate <=> 2-Dehydro-3-deoxy-D-xylonate. D-Xylonate <=> 2-Dehydro-3-deoxy-D-xylonate + H2O (R02429, EC 4.2.1.82). Catalysed by xylonate dehydratase: QWG60_01145, QWG60_05205.
2,5-Dioxopentanoate => 2-Oxoglutarate. 2,5-Dioxopentanoate + NADP+ + H2O <=> 2-Oxoglutarate + NADPH + H+ (R00264, EC 1.2.1.26). Catalysed by 2,5-dioxopentanoate dehydrogenase: QWG60_01125, QWG60_05170, QWG60_12715.
5-Dehydro-4-deoxy-D-glucuronate <=> (4S)-4,6-Dihydroxy-2,5-dioxohexanoate (R04383, EC 5.3.1.17). Catalysed by 4-deoxy-L-threo-5-hexosulose-uronate ketol-isomerase: kduI (QWG60_05085).
2-Dehydro-3-deoxy-D-gluconate <=> (4S)-4,6-Dihydroxy-2,5-dioxohexanoate. 2-Dehydro-3-deoxy-D-gluconate + NAD+ <=> (4S)-4,6-Dihydroxy-2,5-dioxohexanoate + NADH + H+ (R01542, EC 1.1.1.127). Catalysed by 2-dehydro-3-deoxy-D-gluconate 5-dehydrogenase: kduD (QWG60_05080).
D-Ribulose 5-phosphate <=> D-Xylulose 5-phosphate (R01529, EC 5.1.3.1). Catalysed by ribulose-phosphate 3-epimerase: rpe (QWG60_12575).

The pathway described above: Pentose and glucuronate interconversions - Halomonas halophila
KEGG pathway hhao00040
Class: Metabolism > Carbohydrate metabolism
